Protein pupylation in Nonomuraea aridisoli

Class: Protein modification. Proteins placed by automatic annotation (unreviewed entries).

Other members. Genes: pafA (C1J01_44210, A0A2W2DL23)
